Pathway: O-Antigen repeat unit biosynthesis - Planktomarina temperata
KEGG pathway ptp00542
Organism: Planktomarina temperata (Prokaryotes > Bacteria > Alphaproteobacteria > Planktomarina)
Projected from a reference pathway through KEGG orthologs, so not all of it need apply to this organism.
Class: Metabolism > Glycan biosynthesis and metabolism

Genes:
  RCA23_c07220: undecaprenyl-phosphate alpha-N-acetylglucosaminyl 1-phosphate transferase [K02851; EC 2.7.8.33, 2.7.8.35]
